O-Antigen nucleotide sugar biosynthesis - Acinetobacter bouvetii
KEGG pathway abou00541
Organism: Acinetobacter bouvetii (Prokaryotes > Bacteria > other Gammaproteobacteria > Acinetobacter)
Projected from a reference pathway through KEGG orthologs, so not all of it need apply to this organism.
Class: Metabolism > Glycan biosynthesis and metabolism

The O-antigen is a repetitive glycan polymer with a repeat unit of two to six sugar residues, and comprises the outermost and immunogenic domain of the lipopolysaccharide (map00540). Most of the sugar residues are derived from nucleotide sugars and the genes for their biosynthesis seem to be well conserved among Gram-negative bacterial species. They include UDP-sugars synthesized from Glc-1P via UDP-Glc or from GlcNAc-1P via UDP-GlcNAc, GDP-sugars synthesized from Fru-6P via GDP-Man, and dTDP-sugars and CDP-sugars synthesized from Glc-1P via dTDP-Glc and CDP-Glc, respectively. CMP-sugars are also synthesized from UDP-GlcNAc. The O-antigen nucleotide sugar biosynthesis genes often form gene clusters with glycosyltransferase genes and other processing genes such as for translocation and polymerization.

## UDP-GalNAcA biosynthesis, UDP-GlcNAc => UDP-GalNAcA (module M01036, complete in this genome)
(1) UDP-N-acetyl-alpha-D-glucosamine => UDP-N-acetyl-2-amino-2-deoxy-D-glucuronate. UDP-N-acetyl-alpha-D-glucosamine + 2 NAD+ + H2O <=> UDP-N-acetyl-2-amino-2-deoxy-D-glucuronate + 2 NADH + 2 H+ (R00421, EC 1.1.1.136). Catalysed by UDP-N-acetyl-D-glucosamine/UDP-N-acetyl-D-galactosamine dehydrogenase: wbpO_1 (ACBO_00630), wbpO_2 (ACBO_00720).
(2) UDP-N-acetyl-2-amino-2-deoxy-D-glucuronate <=> UDP-N-acetyl-D-galactosaminuronic acid (R08706, EC 5.1.3.45). Catalysed by UDP-N-acetylglucosamine/UDP-N-acetyl-alpha-D-glucosaminouronate 4-epimerase: wbpP_1 (ACBO_00640), wbpP_2 (ACBO_00730).
(3) From the substrate of step 1: UDP-N-acetyl-alpha-D-glucosamine <=> UDP-N-acetyl-D-galactosamine (R00418, EC 5.1.3.7). Catalysed by UDP-N-acetylglucosamine/UDP-N-acetyl-alpha-D-glucosaminouronate 4-epimerase: wbpP_1, wbpP_2.
(4) UDP-N-acetyl-D-galactosamine => UDP-N-acetyl-D-galactosaminuronic acid. UDP-N-acetyl-D-galactosamine + 2 NAD+ + H2O <=> UDP-N-acetyl-D-galactosaminuronic acid + 2 NADH + 2 H+ (R06894, EC 1.1.1.-). Catalysed by UDP-N-acetyl-D-glucosamine/UDP-N-acetyl-D-galactosamine dehydrogenase: wbpO_1, wbpO_2.

## dTDP-L-Rha biosynthesis, Glc-1P => dTDP-L-Rha (module M00793, partly present)
(1) D-Glucose 1-phosphate => dTDP-glucose. dTTP + D-Glucose 1-phosphate <=> Diphosphate + dTDP-glucose (R02328, EC 2.7.7.24). Catalysed by glucose-1-phosphate thymidylyltransferase: rmlA (ACBO_05720).
(2) dTDP-glucose => dTDP-4-oxo-6-deoxy-D-glucose. dTDP-glucose <=> dTDP-4-oxo-6-deoxy-D-glucose + H2O (R06513, EC 4.2.1.46). Catalysed by dTDP-glucose 4,6-dehydratase: rffG (ACBO_05710).
(3) dTDP-4-oxo-6-deoxy-D-glucose => dTDP-4-dehydro-beta-L-rhamnose. Reaction R06514. No gene is listed for this step.
(4) dTDP-4-dehydro-beta-L-rhamnose => dTDP-L-rhamnose. Reaction R02777. No gene is listed for this step.

## Further reactions
- UDP-glucose => UDP-glucuronate. UDP-glucose + H2O + 2 NAD+ <=> UDP-glucuronate + 2 NADH + 2 H+ (R00286, EC 1.1.1.22). Catalysed by UDPglucose 6-dehydrogenase: udg (ACBO_00820).
- D-Glucose 1-phosphate <=> UDP-glucose. UTP + D-Glucose 1-phosphate <=> Diphosphate + UDP-glucose (R00289, EC 2.7.7.9). Catalysed by UTP--glucose-1-phosphate uridylyltransferase: galU (ACBO_00810).
- N-Acetyl-alpha-D-glucosamine 1-phosphate => UDP-N-acetyl-alpha-D-glucosamine. UTP + N-Acetyl-alpha-D-glucosamine 1-phosphate <=> Diphosphate + UDP-N-acetyl-alpha-D-glucosamine (R00416, EC 2.7.7.23). Catalysed by bifunctional UDP-N-acetylglucosamine pyrophosphorylase / glucosamine-1-phosphate N-acetyltransferase: glmU (ACBO_00870).

## Other genes on the map
- galE_1 (ACBO_00840): UDP-glucose 4-epimerase [K01784; EC 5.1.3.2]
- galE_2 (ACBO_17020): UDP-glucose 4-epimerase GalE [K01784; EC 5.1.3.2]
- manB (ACBO_00850): bifunctional protein [K01840; EC 5.4.2.8]

## Compounds on the reference map, across all species
UDP-glucose; UDP-N-acetyl-alpha-D-glucosamine; UDP-alpha-D-galactose; D-Fructose 6-phosphate; GDP-mannose; D-Glucose 1-phosphate; CMP-N-acetylneuraminate; UDP-glucuronate; UDP-N-acetyl-D-galactosamine; N-Acetylneuraminate; D-Mannose 6-phosphate; GDP-L-fucose; CDP-glucose; UDP-D-galacturonate; D-Mannose 1-phosphate; N-Acetyl-D-mannosamine; dTDP-4-dehydro-beta-L-rhamnose; dTDP-glucose; UDP-N-acetyl-D-mannosamine; CDP-4-dehydro-6-deoxy-D-glucose; GDP-4-dehydro-6-deoxy-D-mannose; CDP-abequose; UDP-L-iduronate; GDP-6-deoxy-D-talose; GDP-6-deoxy-D-mannose; dTDP-6-deoxy-beta-L-talose; dTDP-L-rhamnose; CDP-3,6-dideoxy-D-glucose; CDP-3,6-dideoxy-D-mannose; UDP-alpha-D-galactofuranose; dTDP-4-amino-4,6-dideoxy-D-glucose; CDP-4-dehydro-3,6-dideoxy-D-glucose; dTDP-4-amino-4,6-dideoxy-D-galactose; N-Acetyl-alpha-D-glucosamine 1-phosphate; UDP-N-acetyl-2-amino-2-deoxy-D-glucuronate; UDP-2-acetamido-4-dehydro-2,6-dideoxyglucose; UDP-2-acetamido-4-amino-2,4,6-trideoxy-alpha-D-glucose; dTDP-4-acetamido-4,6-dideoxy-D-glucose; UDP-N-acetyl-D-mannosaminouronate; dTDP-D-fucose; dTDP-4-oxo-6-deoxy-D-glucose; dTDP-3-oxo-6-deoxy-D-glucose; dTDP-3-amino-3,6-dideoxy-D-glucose; UDP-N-acetyl-D-galactosaminuronic acid; CDP-4-dehydro-3,6-dideoxy-D-glucose epimer; CDP-ascarylose; UDP-2,3-diacetamido-2,3-dideoxy-alpha-D-glucuronate; UDP-2,3-diacetamido-2,3-dideoxy-alpha-D-mannuronate; UDP-2-acetamido-2,6-dideoxy-beta-L-arabino-hexos-4-ulose; dTDP-3-amino-3,6-dideoxy-alpha-D-galactopyranose; dTDP-3-dehydro-6-deoxy-alpha-D-galactopyranose; UDP-4-amino-4,6-dideoxy-N-acetyl-beta-L-altrosamine; UDP-2,4-bis(acetamido)-2,4,6-trideoxy-beta-L-altropyranose; 2,4-Bis(acetamido)-2,4,6-trideoxy-beta-L-altropyranose; Pseudaminic acid; CMP-pseudaminic acid; dTDP-3-acetamido-3,6-dideoxy-alpha-D-galactopyranose; UDP-2-acetamido-3-amino-2,3-dideoxy-alpha-D-glucuronate; UDP-2-acetamido-2-deoxy-alpha-D-ribo-hex-3-uluronate; dTDP-4-acetamido-4,6-dideoxy-alpha-D-galactose; GDP-4-dehydro-3,6-dideoxy-alpha-D-mannose; GDP-beta-L-colitose; GDP-4-amino-4,6-dideoxy-alpha-D-mannose; GDP-4-acetamido-4,6-dideoxy-alpha-D-mannose; dTDP-alpha-D-fucofuranose; UDP-2-acetamido-2,6-dideoxy-beta-L-talose; UDP-2-acetamido-2,6-dideoxy-beta-L-lyxo-4-hexulose; UDP-N-acetyl-beta-L-fucosamine; UDP-2-acetamido-2-deoxy-alpha-D-galacturonamide; UDP-2,3-dideoxy-2-acetamido-3-acetamidino-alpha-D-mannuronic acid; UDP-2-acetamido-4-(D-alanylamino)-2,4,6-trideoxy-alpha-D-glucopyranose; UDP-2-acetamido-4-(D-alanylamino)-2,4,6-trideoxy-alpha-D-mannopyranose; 2-Acetamido-4-(D-alanylamino)-2,4,6-trideoxy-D-mannopyranose; 5-N-Acetyl-7-N-(D-alanyl)-legionaminic acid; CMP-5-N-acetyl-7-N-(D-alanyl)-legionaminic acid; UDP-2,4-diacetamido-2,4,6-trideoxy-beta-L-idose; UDP-2,4-diacetamido-2,4,6-trideoxy-beta-L-gulose; 2,4-Diacetamido-2,4,6-trideoxy-beta-L-gulose; 5,7-Diacetamido-3,5,7,9-tetradeoxy-L-glycero-D-galacto-non-2-ulosonic acid; CMP-5,7-diacetamido-3,5,7,9-tetradeoxy-L-glycero-D-galacto-non-2-ulosonic acid; dTDP-3-acetamido-3,6-dideoxy-alpha-D-glucose; UDP-2-acetamido-2,6-dideoxy-beta-L-mannose; UDP-2-acetamido-2,6-dideoxy-beta-L-glucose; UDP-2-acetamido-2,6-dideoxy-alpha-D-galactose; UDP-2-acetamido-2,6-dideoxy-alpha-D-glucose; UDP-2,6-dideoxy-2-acetamidino-beta-L-galactose; UDP-4-amino-4,6-dideoxy-N-acetyl-beta-L-idosamine; GDP-N-formyl-alpha-D-perosamine; UDP-2-acetamido-4-amino-2,4,6-trideoxy-D-galactose; UDP-2-acetamido-2-deoxy-L-altruronic acid

## Modules complete in this genome
- CMP-KDO biosynthesis, ribulose-5P => CMP-KDO (M00063)
- UDP-GalNAcA biosynthesis, UDP-GlcNAc => UDP-GalNAcA (M01036)

## Related pathways
- Amino sugar and nucleotide sugar metabolism
